L-serine biosynthesis in Microbulbifer marinus

Class: Amino-acid biosynthesis. Proteins placed by automatic annotation (unreviewed entries).

Sub-pathway: L-serine from 3-phospho-D-glycerate
Step 1 of 3: phosphoglycerate dehydrogenase (EC 1.1.1.95); 2-oxoglutarate reductase (EC 1.1.1.399). Genes: SAMN05216562_1833 (A0A1H3YKR7)
  (2R)-3-phosphoglycerate + NAD(+) = 3-phosphooxypyruvate + NADH + H(+) [RHEA:12641]
  (R)-2-hydroxyglutarate + NAD(+) = 2-oxoglutarate + NADH + H(+) [RHEA:49612]
Step 2 of 3: phosphoserine transaminase (EC 2.6.1.52). Genes: serC (SAMN05216562_0852, A0A1H3WH46)
  O-phospho-L-serine + 2-oxoglutarate = 3-phosphooxypyruvate + L-glutamate [RHEA:14329]
  4-(phosphooxy)-L-threonine + 2-oxoglutarate = (R)-3-hydroxy-2-oxo-4-phosphooxybutanoate + L-glutamate [RHEA:16573]
Step 3 of 3: phosphoserine phosphatase (EC 3.1.3.3). Genes: SAMN05216562_3069 (A0A1H4B320)
  O-phospho-D-serine + H2O = D-serine + phosphate [RHEA:24873]
  O-phospho-L-serine + H2O = L-serine + phosphate [RHEA:21208]
